Pathway: Ubiquinone and other terpenoid-quinone biosynthesis - Staphylococcus hyicus
KEGG pathway shu00130
Organism: Staphylococcus hyicus (Prokaryotes > Bacteria > Bacilli > Staphylococcus)
Genes are placed on KEGG's reference pathway by orthology. The organism may not use every step.
Class: Metabolism > Metabolism of cofactors and vitamins

Ubiquinone (UQ), also called coenzyme Q, and plastoquinone (PQ) are electron carriers in oxidative phosphorylation and photosynthesis, respectively. The quinoid nucleus of ubiquinone is derived from the shikimate pathway; 4-hydroxybenzoate is directly formed from chorismate in bacteria, while it can be formed from either chorismate or tyrosine in yeast. The following biosynthesis of terpenoid moiety involves reactions of prenylation, decarboxylation, and three hydroxylations alternating with three methylations. The order of these reactions are somewhat different between bacteria and yeast. Phylloquinone (vitamin K1), menaquinone (vitamin K2), and tocopherol (vitamin E) are fat-soluble vitamins. Phylloquinone is a compound present in all photosynthetic plants serving as a cofactor for photosystem I-mediated electron transport. Menaquinone is an obligatory component of the electron-transfer pathway in bacteria.

Menaquinone biosynthesis, chorismate (+ polyprenyl-PP) => menaquinol (module M00116, complete in this genome):
Step 1: Chorismate <=> Isochorismate (R01717, EC 5.4.4.2). Catalysed by menaquinone-specific isochorismate synthase: menF (SHYC_09140).
Step 2: Isochorismate => 2-Succinyl-5-enolpyruvyl-6-hydroxy-3-cyclohexene-1-carboxylate. Isochorismate + 2-Oxoglutarate <=> 2-Succinyl-5-enolpyruvyl-6-hydroxy-3-cyclohexene-1-carboxylate + CO2 (R08165, EC 2.2.1.9). Catalysed by 2-succinyl-5-enolpyruvyl-6-hydroxy-3-cyclohexene-1-carboxylate synthase: menD (SHYC_09135).
Step 3: 2-Succinyl-5-enolpyruvyl-6-hydroxy-3-cyclohexene-1-carboxylate => (1R,6R)-6-Hydroxy-2-succinylcyclohexa-2,4-diene-1-carboxylate. 2-Succinyl-5-enolpyruvyl-6-hydroxy-3-cyclohexene-1-carboxylate <=> (1R,6R)-6-Hydroxy-2-succinylcyclohexa-2,4-diene-1-carboxylate + Pyruvate (R08166, EC 4.2.99.20). Catalysed by 2-succinyl-6-hydroxy-2,4-cyclohexadiene-1-carboxylate synthase: menH (SHYC_09130).
Step 4: (1R,6R)-6-Hydroxy-2-succinylcyclohexa-2,4-diene-1-carboxylate => 2-Succinylbenzoate. 2-Succinylbenzoate + H2O <=> (1R,6R)-6-Hydroxy-2-succinylcyclohexa-2,4-diene-1-carboxylate (R04031, EC 4.2.1.113). Catalysed by o-succinylbenzoate synthase: menC (SHYC_05690).
Step 5: 2-Succinylbenzoate => 2-Succinylbenzoyl-CoA. ATP + 2-Succinylbenzoate + CoA <=> AMP + Diphosphate + 2-Succinylbenzoyl-CoA (R04030, EC 6.2.1.26). Catalysed by o-succinylbenzoate---CoA ligase: menE (SHYC_05685).
Step 6: 2-Succinylbenzoyl-CoA <=> 1,4-Dihydroxy-2-naphthoyl-CoA. 2-Succinylbenzoyl-CoA <=> 1,4-Dihydroxy-2-naphthoyl-CoA + H2O (R07263, EC 4.1.3.36). Catalysed by naphthoate synthase: menB (SHYC_09125).
Step 7: 1,4-Dihydroxy-2-naphthoyl-CoA => 1,4-Dihydroxy-2-naphthoate. 1,4-Dihydroxy-2-naphthoyl-CoA + H2O <=> 1,4-Dihydroxy-2-naphthoate + CoA (R07262, EC 3.1.2.28). Catalysed by 1,4-dihydroxy-2-naphthoyl-CoA hydrolase: SHYC_09555.
Step 8: 1,4-Dihydroxy-2-naphthoate + all-trans-Polyprenyl diphosphate => Demethylmenaquinol. all-trans-Polyprenyl diphosphate + 1,4-Dihydroxy-2-naphthoate <=> Demethylmenaquinol + Diphosphate + CO2 (R10757, EC 2.5.1.74). Catalysed by 1,4-dihydroxy-2-naphthoate polyprenyltransferase: menA (SHYC_09145).
Step 9: Demethylmenaquinol => Menaquinol. Demethylmenaquinol + S-Adenosyl-L-methionine <=> Menaquinol + S-Adenosyl-L-homocysteine (R09736, EC 2.1.1.163). Catalysed by demethylmenaquinone methyltransferase / 2-methoxy-6-polyprenyl-1,4-benzoquinol methylase: ubiE (SHYC_07185).

Further reactions:
2-Methoxy-6-all-trans-polyprenyl-1,4-benzoquinol => 5-Methoxy-2-methyl-3-(all-trans-polyprenyl)benzene-1,4-diol. S-Adenosyl-L-methionine + 2-Methoxy-6-all-trans-polyprenyl-1,4-benzoquinol <=> S-Adenosyl-L-homocysteine + 5-Methoxy-2-methyl-3-(all-trans-polyprenyl)benzene-1,4-diol (R09737, EC 2.1.1.201). Catalysed by demethylmenaquinone methyltransferase / 2-methoxy-6-polyprenyl-1,4-benzoquinol methylase: ubiE.
2-Polyprenyl-6-methoxy-1,4-benzoquinone + S-Adenosyl-L-methionine <=> 2-Polyprenyl-3-methyl-6-methoxy-1,4-benzoquinone + S-Adenosyl-L-homocysteine (R08774). Catalysed by demethylmenaquinone methyltransferase / 2-methoxy-6-polyprenyl-1,4-benzoquinol methylase: ubiE.

Compounds on the reference map, across all species:
L-Tyrosine; 4-Hydroxybenzoate; p-Coumaroyl-CoA; Chorismate; Geranyl diphosphate; Geranylgeranyl diphosphate; Ubiquinol; trans-Cinnamate; Homogentisate; 4-Coumarate; Menaquinone; Isochorismate; 3-(4-Hydroxyphenyl)pyruvate; Phylloquinone; alpha-Tocopherol; gamma-Tocopherol; 2-Succinylbenzoate; 4-Hydroxybenzoyl-CoA; 2-Succinylbenzoyl-CoA; Phylloquinol; 1,4-Dihydroxy-2-naphthoate; (R)-3-(4-Hydroxyphenyl)lactate; 4-(beta-D-Glucosyloxy)benzoate; all-trans-Nonaprenyl diphosphate; Phytyl diphosphate; 2-Polyprenylphenol; (1R,6R)-6-Hydroxy-2-succinylcyclohexa-2,4-diene-1-carboxylate; Menaquinol; all-trans-Polyprenyl diphosphate; 4-Hydroxy-3-polyprenylbenzoate; Vitamin K1 epoxide; Spirodilactone; Geranylhydroquinone; 2-Phytyl-1,4-naphthoquinone; delta-Tocopherol; beta-Tocopherol; alpha-Tocotrienol; beta-Tocotrienol; gamma-Tocotrienol; delta-Tocotrienol; 1,4-Dihydroxy-2-naphthoyl-CoA; 2-Methyl-6-phytylquinol; 2,3-Dimethyl-5-phytylquinol; 2-Succinyl-5-enolpyruvyl-6-hydroxy-3-cyclohexene-1-carboxylate; Plastoquinol-9; Futalosine; Dehypoxanthine futalosine; Cyclic dehypoxanthine futalosine; 1,4-Dihydroxy-6-naphthoate; Shikonin; 2-Polyprenyl-6-hydroxyphenol; 2-Polyprenyl-6-methoxyphenol; 3,4-Dihydroxy-5-polyprenylbenzoate; 3-Methoxy-4-hydroxy-5-polyprenylbenzoate; 2-Methyl-6-solanyl-1,4-benzoquinol; Geranyl-hydroxybenzoate; 3''-Hydroxy-geranylhydroquinone; Deoxyshikonin; Dihydroechinofuran; Dihydroshikonofuran; Demethylmenaquinol; 2-Methoxy-6-all-trans-polyprenyl-1,4-benzoquinol; 5-Methoxy-2-methyl-3-(all-trans-polyprenyl)benzene-1,4-diol; 2,3-Epoxymenaquinone; 6-Geranylgeranyl-2-methylbenzene-1,4-diol; 6-Geranylgeranyl-2,3-dimethylbenzene-1,4-diol; 3-[(1-Carboxyvinyl)oxy]benzoate; 6-Amino-6-deoxyfutalosine; Demethylphylloquinol; 3-Demethylubiquinol; 2-Carboxy-1,4-naphthoquinone

Modules complete in this genome:
Menaquinone biosynthesis, chorismate (+ polyprenyl-PP) => menaquinol (M00116)

Related pathways:
Oxidative phosphorylation; Phenylalanine, tyrosine and tryptophan biosynthesis; Terpenoid backbone biosynthesis
